# DNA damage response > DNA damage sensing and signalling > DNA damage checkpoint activation > ATR-ATRIP DNA damage sensor complex > kinase co-activator component ATRIP

Organism: Pisum sativum
Source: MapMan bin assignment (PLAZA 5.0)

Genes assigned to this bin (1):
- Psat2g140200

Identifier: 14.1.3.1.2
Parent bin: DNA damage response > DNA damage sensing and signalling > DNA damage checkpoint activation > ATR-ATRIP DNA damage sensor complex
